A KEGG organism pathway
Organism: Candidatus Saccharimonas aalborgensis (Prokaryotes > Bacteria > Bacteria incertae sedis > Saccharimonas)
Genes are placed on KEGG's reference pathway by orthology. The organism may not use every step.

Genes
- L336_0630: putative polynucleotide phosphorylase (PNPase) [K00962; EC 2.7.7.8]
- ruvC (L336_0339): crossover junction endodeoxyribonuclease [K01159; EC 3.1.21.10]
- L336_0935: Replicative DNA helicase [K02314; EC 5.6.2.3]
- dnaG (L336_0593): DNA primase [K02316; EC 2.7.7.101]
- dnaE (L336_0068): DNA polymerase III alpha subunit [K02337; EC 2.7.7.7]
- dnaN (L336_0523): DNA polymerase III (beta subunit) [K02338; EC 2.7.7.7]
- L336_0617: hypothetical protein [K02340; EC 2.7.7.7]
- L336_0986: hypothetical protein [K02341; EC 2.7.7.7]
- dnaX (L336_0936): DNA polymerase III (gamma and tau subunits) [K02343; EC 2.7.7.7]
- L336_0641: single-strand DNA-binding protein [K03111]
- ruvB (L336_0335): Holliday junction DNA helicase, ATP-dependent component [K03551; EC 5.6.2.4]
- recA (L336_0332): recombination protein RecA [K03553]
- L336_0331: regulatory protein [K03565]
- L336_0784: DNA repair protein RecO (recombination protein O) [K03584]
- recF (L336_0524): DNA replication and repair protein RecF [K03629]
- recG (L336_0041): putative ATP-dependent DNA helicase [K03655; EC 5.6.2.4]
- pcrA (L336_0272): ATP-dependent DNA helicase [K03657; EC 5.6.2.4]
- uvrD (L336_0904): DNA-dependent ATPase I and helicase II [K03657; EC 5.6.2.4]
- L336_0712: hypothetical protein [K04066; EC 5.6.2.4]
- recR (L336_0932): recombination protein RecR [K06187]
- recJ (L336_0715): single-stranded-DNA-specific exonuclease [K07462; EC 3.1.-.-]
- L336_0803: putative helicase [K15255; EC 5.6.2.3]

Name of this pathway: Homologous recombination - Candidatus Saccharimonas aalborgensis
KEGG pathway saal03440
Class: Genetic Information Processing > Replication and repair
